Organism: Gracilibacillus salitolerans SCU50, genome GCF_009650095.1 (Bacilli); 7 of 12 orthologous groups of one pathway present.

- ribA, GTP cyclohydrolase II (COG0807; EC 3.5.4.25): GI584_RS03030 (WP_100362091.1, 406 aa)
- RibD1, Diaminohydroxyphosphoribosylaminopyrimidine deaminase (COG0117; EC 3.5.4.26): GI584_RS03020 (WP_267902837.1, 362 aa)
- RibD2, 5-amino-6-(5-phosphoribosylamino)uracil reductase (COG1985; EC 1.1.1.193): GI584_RS03020 (WP_267902837.1, 362 aa)
- RibB, 3,4-dihydroxy-2-butanone 4-phosphate synthase (COG0108; EC 4.1.99.12): GI584_RS03030 (WP_100362091.1, 406 aa)
- RibE, 6,7-dimethyl-8-ribityllumazine synthase (COG0054; EC 2.5.1.78): GI584_RS03035 (WP_100362090.1, 155 aa)
- RibC, Riboflavin synthase (COG0307; EC 2.5.1.9): GI584_RS03025 (WP_100362092.1, 210 aa)
- RibF1, FAD synthase (COG0196; EC 2.7.7.2): GI584_RS11295 (WP_100360579.1, 314 aa)
Not found in this genome: gch3 (COG2429), ArfB (COG1402), RibCA (COG1731), RifK (COG1339), RibL (COG0615)

Pathway or system: Riboflavin/FAD biosynthesis.
